Fatty acid biosynthesis in Paraburkholderia polaris

Class: Lipid metabolism. Proteins placed by automatic annotation (unreviewed entries).

Member: enoyl-[acyl-carrier-protein] reductase (NADH) (EC 1.3.1.9); trans-2-enoyl-CoA reductase (NAD(+)) (EC 1.3.1.44). Genes: fabV (HHL24_19715, A0A848ILF3)
  a 2,3-saturated acyl-[ACP] + NAD(+) = a (2E)-enoyl-[ACP] + NADH + H(+) [RHEA:10240]
  a 2,3-saturated acyl-CoA + NAD(+) = a (2E)-enoyl-CoA + NADH + H(+) [RHEA:18177]
Member: beta-ketoacyl-[acyl-carrier-protein] synthase III (EC 2.3.1.180). Genes: fabH (HHL24_12105, A0A848IBZ2)
  malonyl-[ACP] + acetyl-CoA + H(+) = 3-oxobutanoyl-[ACP] + CO2 + CoA [RHEA:12080]
Member: 3-oxoacyl-[acyl-carrier-protein] reductase (EC 1.1.1.100). Genes: fabG (HHL24_12115, A0A848IFD0)
  a (3R)-hydroxyacyl-[ACP] + NADP(+) = a 3-oxoacyl-[ACP] + NADPH + H(+) [RHEA:17397]
Member: beta-ketoacyl-[acyl-carrier-protein] synthase I (EC 2.3.1.41); beta-ketoacyl-[acyl-carrier-protein] synthase II (EC 2.3.1.179). Genes: fabF (HHL24_12125, A0A848IGV4)
  a fatty acyl-[ACP] + malonyl-[ACP] + H(+) = a 3-oxoacyl-[ACP] + holo-[ACP] + CO2 [RHEA:22836]
  (9Z)-hexadecenoyl-[ACP] + malonyl-[ACP] + H(+) = 3-oxo-(11Z)-octadecenoyl-[ACP] + holo-[ACP] + CO2 [RHEA:55040]
Other members. Genes: acpP (HHL24_12120, A0A848IDL6), acpP (HHL24_20955, A0A848IKQ8), HHL24_31325 (A0A848IL12)
